Acetyl-CoA biosynthesis in Candidatus Avelusimicrobium gallicola

Class: Metabolic intermediate biosynthesis. Proteins placed by automatic annotation (unreviewed entries).

Sub-pathway: acetyl-CoA from acetate
Step 1 of 2: acetate kinase (EC 2.7.2.1). Genes: ackA (B5F75_04560, A0A1Y4DJH0)
  acetate + ATP = acetyl phosphate + ADP [RHEA:11352]
